# Protein modification > phosphorylation > protein tyrosine phosphatase (PTP) superfamily > PTP phosphatase (SSU72)

Organism: Marchantia polymorpha
Source: MapMan bin assignment (MapMan store resource 538)

Genes assigned to this bin (1):
- mapoly0058s0033

Identifier: 18.4.24.3
Parent bin: Protein modification > phosphorylation > protein tyrosine phosphatase (PTP) superfamily
